Organism: Erigeron canadensis
Source: MapMan bin assignment (PLAZA 5.0)

Genes assigned to this bin (2):
- ECA246G3839
- ECA247G1004

MapMan bin: Protein biosynthesis > ribosome biogenesis > small ribosomal subunit (SSU) > SSU proteome > component RPS12
Identifier: 17.1.3.1.13
Parent bin: Protein biosynthesis > ribosome biogenesis > small ribosomal subunit (SSU) > SSU proteome
